# TMEM192
Organism: Homo sapiens
Evidence: text mining, prediction, high-throughput screens or automatic expansion of pathway diagrams; not curated as such by hand
Identifier: Q8IY95
Protein name: Transmembrane protein 192

Text-mined or predicted regulation:
1. Transcription factors without a cited paper, each regulates transcription of TMEM192: CEBPA, CTCF, ETS1, FOS, FOXA1, HNF4A, MITF, STAT1, TFAP2C [PAZAR, DoRothEA confidence D]; LEF1 [ReMap, DoRothEA confidence D]